A KEGG organism pathway
Organism: Rickettsia australis (Prokaryotes > Bacteria > Alphaproteobacteria > Rickettsia)
Derived from the reference map by orthology, which does not show that the pathway is active here.

Reaction sequence 1:
1) Acetyl-CoA + Oxaloacetate <=> Citrate. Citrate + CoA <=> Acetyl-CoA + H2O + Oxaloacetate (R00351, EC 2.3.3.1). Catalysed by citrate synthase: gltA (MC5_01270).
2) Citrate <=> Isocitrate. Citrate <=> cis-Aconitate + H2O (R01325, EC 4.2.1.3). Catalysed by aconitate hydratase: MC5_01670. Then: Isocitrate <=> cis-Aconitate + H2O (R01900, EC 4.2.1.3). Catalysed by aconitate hydratase: MC5_01670. Alternatively: Citrate <=> Isocitrate (R01324, EC 4.2.1.3). Catalysed by aconitate hydratase: MC5_01670.
3) Isocitrate => 2-Oxoglutarate. Isocitrate + NADP+ <=> Oxalosuccinate + NADPH + H+ (R01899, EC 1.1.1.42). Catalysed by isocitrate dehydrogenase: MC5_06175. Then: Oxalosuccinate <=> 2-Oxoglutarate + CO2 (R00268, EC 1.1.1.42). Catalysed by isocitrate dehydrogenase: MC5_06175. Alternatively: Isocitrate + NADP+ <=> 2-Oxoglutarate + CO2 + NADPH + H+ (R00267, EC 1.1.1.42). Catalysed by isocitrate dehydrogenase: MC5_06175.
4) 2-Oxoglutarate + Enzyme N6-(lipoyl)lysine => [Dihydrolipoyllysine-residue succinyltransferase] S-succinyldihydrolipoyllysine. 2-Oxoglutarate + Thiamin diphosphate <=> 3-Carboxy-1-hydroxypropyl-ThPP + CO2 (R00621, EC 1.2.4.2). Catalysed by 2-oxoglutarate dehydrogenase E1 component: sucA (MC5_06865). Then: 3-Carboxy-1-hydroxypropyl-ThPP + Enzyme N6-(lipoyl)lysine <=> [Dihydrolipoyllysine-residue succinyltransferase] S-succinyldihydrolipoyllysine + Thiamin diphosphate (R03316, EC 1.2.4.2). Catalysed by 2-oxoglutarate dehydrogenase E1 component: sucA. Alternatively: 2-Oxoglutarate + Enzyme N6-(lipoyl)lysine <=> [Dihydrolipoyllysine-residue succinyltransferase] S-succinyldihydrolipoyllysine + CO2 (R01700, EC 1.2.4.2). Catalysed by 2-oxoglutarate dehydrogenase E1 component: sucA.
5) [Dihydrolipoyllysine-residue succinyltransferase] S-succinyldihydrolipoyllysine <=> Succinyl-CoA + Enzyme N6-(dihydrolipoyl)lysine. Succinyl-CoA + Enzyme N6-(dihydrolipoyl)lysine <=> CoA + [Dihydrolipoyllysine-residue succinyltransferase] S-succinyldihydrolipoyllysine (R02570, EC 2.3.1.61). Catalysed by 2-oxoglutarate dehydrogenase E2 component (dihydrolipoamide succinyltransferase): MC5_06870.
6) Enzyme N6-(dihydrolipoyl)lysine <=> Enzyme N6-(lipoyl)lysine. Enzyme N6-(dihydrolipoyl)lysine + NAD+ <=> Enzyme N6-(lipoyl)lysine + NADH + H+ (R07618, EC 1.8.1.4). Catalysed by dihydrolipoyl dehydrogenase: MC5_04185, MC5_01640.
7) Succinyl-CoA <=> Succinate. ATP + Succinate + CoA <=> ADP + Orthophosphate + Succinyl-CoA (R00405, EC 6.2.1.5). Catalysed by succinyl-CoA synthetase alpha subunit: MC5_04865; succinyl-CoA synthetase beta subunit: sucC (MC5_04860).
8) Succinate <=> Fumarate. Quinone + Succinate <=> Hydroquinone + Fumarate (R02164, EC 1.3.5.1). Catalysed by succinate dehydrogenase flavoprotein subunit: sdhA (MC5_07210); succinate dehydrogenase iron-sulfur subunit: sdhB (MC5_00555); succinate dehydrogenase cytochrome b subunit: MC5_07230; succinate dehydrogenase membrane anchor subunit: MC5_07225.
9) Fumarate <=> (S)-Malate. (S)-Malate <=> Fumarate + H2O (R01082, EC 4.2.1.2). Catalysed by fumarate hydratase, class II: fumC (MC5_02765).
10) (S)-Malate <=> Oxaloacetate. (S)-Malate + NAD+ <=> Oxaloacetate + NADH + H+ (R00342, EC 1.1.1.37). Catalysed by malate dehydrogenase: MC5_05255.

Reaction sequence 2:
1) Pyruvate + Thiamin diphosphate => 2-(alpha-Hydroxyethyl)thiamine diphosphate. Pyruvate + Thiamin diphosphate <=> 2-(alpha-Hydroxyethyl)thiamine diphosphate + CO2 (R00014, EC 1.2.4.1). Catalysed by pyruvate dehydrogenase E1 component subunit alpha: MC5_06205; pyruvate dehydrogenase E1 component subunit beta: MC5_06200.
2) 2-(alpha-Hydroxyethyl)thiamine diphosphate + Enzyme N6-(lipoyl)lysine <=> [Dihydrolipoyllysine-residue acetyltransferase] S-acetyldihydrolipoyllysine + Thiamin diphosphate (R03270, EC 1.2.4.1). Catalysed by pyruvate dehydrogenase E1 component subunit alpha: MC5_06205; pyruvate dehydrogenase E1 component subunit beta: MC5_06200.
3) [Dihydrolipoyllysine-residue acetyltransferase] S-acetyldihydrolipoyllysine <=> Acetyl-CoA + Enzyme N6-(dihydrolipoyl)lysine. Acetyl-CoA + Enzyme N6-(dihydrolipoyl)lysine <=> CoA + [Dihydrolipoyllysine-residue acetyltransferase] S-acetyldihydrolipoyllysine (R02569, EC 2.3.1.12). Catalysed by pyruvate dehydrogenase E2 component (dihydrolipoyllysine-residue acetyltransferase): MC5_04340.
* Alternative to steps 1-3: Pyruvate => Acetyl-CoA. Pyruvate + CoA + NAD+ <=> Acetyl-CoA + CO2 + NADH + H+ (R00209, EC 1.2.1.104). Catalysed by pyruvate dehydrogenase E1 component subunit alpha: MC5_06205; pyruvate dehydrogenase E1 component subunit beta: MC5_06200; dihydrolipoyl dehydrogenase: MC5_04185, MC5_01640; pyruvate dehydrogenase E2 component (dihydrolipoyllysine-residue acetyltransferase): MC5_04340.
4) Enzyme N6-(dihydrolipoyl)lysine <=> Enzyme N6-(lipoyl)lysine. Reaction R07618 (MC5_04185, MC5_01640), as in step 6 of reaction sequence 1.

This pathway is Citrate cycle (TCA cycle) - Rickettsia australis.
KEGG pathway rau00020
Class: Metabolism > Carbohydrate metabolism

The citrate cycle (TCA cycle, Krebs cycle) is an important aerobic pathway for the final steps of the oxidation of carbohydrates and fatty acids. The cycle starts with acetyl-CoA, the activated form of acetate, derived from glycolysis and pyruvate oxidation for carbohydrates and from beta oxidation of fatty acids. The two-carbon acetyl group in acetyl-CoA is transferred to the four-carbon compound of oxaloacetate to form the six-carbon compound of citrate. In a series of reactions two carbons in citrate are oxidized to CO2 and the reaction pathway supplies NADH for use in the oxidative phosphorylation and other metabolic processes. The pathway also supplies important precursor metabolites including 2-oxoglutarate. At the end of the cycle the remaining four-carbon part is transformed back to oxaloacetate. According to the genome sequence data, many organisms seem to lack genes for the full cycle, but contain genes for specific segments.

Modules complete in this genome:
* Citrate cycle, first carbon oxidation, oxaloacetate => 2-oxoglutarate (M00010)
* Citrate cycle, second carbon oxidation, 2-oxoglutarate => oxaloacetate (M00011)
* Citrate cycle (TCA cycle, Krebs cycle) (M00009)
* Pyruvate oxidation, pyruvate => acetyl-CoA (M00307)
